# Polyketide sugar unit biosynthesis - Pseudomonas tremae
KEGG pathway ptre00523
Organism: Pseudomonas tremae (Prokaryotes > Bacteria > other Gammaproteobacteria > Pseudomonas)
Genes are placed on KEGG's reference pathway by orthology. The organism may not use every step.
Class: Metabolism > Metabolism of terpenoids and polyketides

dTDP-L-Rha biosynthesis, Glc-1P => dTDP-L-Rha (module M00793, complete in this genome):
Step 1: D-Glucose 1-phosphate => dTDP-glucose. dTTP + D-Glucose 1-phosphate <=> Diphosphate + dTDP-glucose (R02328, EC 2.7.7.24). Catalysed by glucose-1-phosphate thymidylyltransferase: rfbA (I9H09_04485).
Step 2: dTDP-glucose => dTDP-4-oxo-6-deoxy-D-glucose. dTDP-glucose <=> dTDP-4-oxo-6-deoxy-D-glucose + H2O (R06513, EC 4.2.1.46). Catalysed by dTDP-glucose 4,6-dehydratase: rfbB (I9H09_01185), rfbB (I9H09_04495).
Step 3: dTDP-4-oxo-6-deoxy-D-glucose <=> dTDP-4-dehydro-beta-L-rhamnose (R06514, EC 5.1.3.13). Catalysed by dTDP-4-dehydrorhamnose 3,5-epimerase: rfbC (I9H09_01180), rfbC (I9H09_04475).
Step 4: dTDP-4-dehydro-beta-L-rhamnose => dTDP-L-rhamnose. dTDP-L-rhamnose + NADP+ <=> dTDP-4-dehydro-beta-L-rhamnose + NADPH + H+ (R02777, EC 1.1.1.133). Catalysed by dTDP-4-dehydrorhamnose reductase: I9H09_03660, rfbD (I9H09_04490).

Compounds on the reference map, across all species:
D-Glucose 1-phosphate; dTDP-4-dehydro-beta-L-rhamnose; dTDP-glucose; dTDP-6-deoxy-beta-L-talose; dTDP-L-rhamnose; dTDP-4-amino-4,6-dideoxy-D-glucose; dTDP-D-glucuronate; dTDP-3,4-dioxo-2,6-dideoxy-D-glucose; dTDP-D-fucose; dTDP-4-dimethylamino-4,6-dideoxy-5-C-methyl-D-allose; dTDP-4-oxo-5-C-methyl-L-rhamnose; dTDP-4-amino-4,6-dideoxy-5-C-methyl-D-allose; dTDP-4-oxo-6-deoxy-D-glucose; dTDP-3-oxo-6-deoxy-D-glucose; dTDP-3-oxo-4,6-dideoxy-D-glucose; dTDP-3-amino-3,4,6-trideoxy-D-glucose; dTDP-D-desosamine; dTDP-6-deoxy-D-allose; dTDP-3-methyl-4-oxo-2,6-dideoxy-L-allose; dTDP-L-mycarose; Maltol; dTDP-L-megosamine; dTDP-L-olivose; dTDP-L-oleandrose; dTDP-4-oxo-2,6-dideoxy-D-glucose; dTDP-3-amino-3,6-dideoxy-D-glucose; dTDP-4-oxo-6-deoxy-D-allose; dTDP-4-oxo-2,6-dideoxy-L-mannose; dTDP-4-oxo-2,6-dideoxy-D-allose; dTDP-D-mycaminose; dTDP-3-amino-2,3,6-trideoxy-4-keto-D-glucose; dTDP-5-dimethyl-L-lyxose; dTDP-3-oxo-2,6-dideoxy-D-glucose; dTDP-2,6-dideoxy-D-kanosamine; dTDP-D-angolosamine; dTDP-4-oxo-2,3,6-trideoxy-D-glucose; dTDP-4-amino-2,3,4,6-tetradeoxy-D-glucose; dTDP-D-forosamine; dTDP-3-methyl-4-oxo-2,6-dideoxy-D-glucose; dTDP-3-amino-3,6-dideoxy-alpha-D-galactopyranose; dTDP-3-dimethylamino-3,6-dideoxy-alpha-D-galactopyranose; dTDP-3-dehydro-6-deoxy-alpha-D-galactopyranose; dTDP-3-acetamido-3,6-dideoxy-alpha-D-galactopyranose; dTDP-alpha-D-fucofuranose; dTDP-3-O-methyl-4-oxo-2,6-dideoxy-L-mannose; dTDP-3-N,N-dimethylamino-2,3,6-trideoxy-4-keto-D-glucose; dTDP-3-N,N-dimethylamino-4-oxo-2,3,6-trideoxy-L-allose; dTDP-4-hydroxyamino-4,6-dideoxy-alpha-D-glucose; dTDP-4-deoxy-4-thio-alpha-D-digitoxose; dTDP-3-O-methyl-beta-L-rhamnose; dTDP-4-oxo-alpha-D-xylose; dTDP-4-oxo-2-deoxy-alpha-D-pentos-2-ene; dTDP-4-oxo-2-deoxy-beta-L-xylose; dTDP-4-amino-2,4-dideoxy-beta-L-xylose; dTDP-4-methylamino-2,4-dideoxy-beta-L-xylose; dTDP-4-ethylamino-3-O-methyl-2,4-dideoxy-L-threo-pentopyranose; dTDP-3-methyl-4-oxo-alpha-D-ribopyranose; dTDP-madurosamine

Modules complete in this genome:
  dTDP-L-Rha biosynthesis, Glc-1P => dTDP-L-Rha (M00793)

Related pathways:
  Novobiocin biosynthesis; Amino sugar and nucleotide sugar metabolism; Streptomycin biosynthesis
